Protein homeostasis > ubiquitin-proteasome system > membrane-associated protein degradation > chloroplast-associated protein degradation (CHLORAD) > protein retrotranslocase (SP2)
Solanum lycopersicum, MapMan bin assignment (MapMan store resource 539)

Identifier: 19.2.4.3.2
Parent bin: Protein homeostasis > ubiquitin-proteasome system > membrane-associated protein degradation > chloroplast-associated protein degradation (CHLORAD)

Genes assigned to this bin (1):
- LOC101260993 (outer envelope protein 39, chloroplastic)
